Protein pupylation in Knoellia koreensis

Class: Protein modification. Proteins placed by automatic annotation (unreviewed entries).

Other members. Genes: pafA (HJG52_02860, A0A849HEA1)
